Pathway: Peptidoglycan biosynthesis - Candidatus Sulfuricurvum sp. RIFRC-1
KEGG pathway sulr00550
Organism: Candidatus Sulfuricurvum sp. RIFRC-1 (Prokaryotes > Bacteria > Campylobacterota > Sulfuricurvum)
The steps and any description are KEGG's general ones. This genome's genes are matched to them by orthology.
Class: Metabolism > Glycan biosynthesis and metabolism

Reactions
* UDP-N-acetyl-alpha-D-glucosamine => UDP-N-acetyl-3-(1-carboxyvinyl)-D-glucosamine. Phosphoenolpyruvate + UDP-N-acetyl-alpha-D-glucosamine <=> UDP-N-acetyl-3-(1-carboxyvinyl)-D-glucosamine + Orthophosphate (R00660, EC 2.5.1.7). Catalysed by UDP-N-acetylglucosamine 1-carboxyvinyltransferase: B649_03420.
* UDP-N-acetyl-3-(1-carboxyvinyl)-D-glucosamine => UDP-N-acetylmuramate. UDP-N-acetylmuramate + NAD+ <=> UDP-N-acetyl-3-(1-carboxyvinyl)-D-glucosamine + NADH + H+ (R03191, EC 1.3.1.98). Catalysed by UDP-N-acetylmuramate dehydrogenase: B649_00405.
* UDP-N-acetylmuramate => UDP-N-acetylmuramoyl-L-alanine. ATP + UDP-N-acetylmuramate + L-Alanine <=> ADP + Orthophosphate + UDP-N-acetylmuramoyl-L-alanine (R03193, EC 6.3.2.8). Catalysed by UDP-N-acetylmuramate--alanine ligase: B649_08055.
* UDP-N-acetylmuramoyl-L-alanine => UDP-N-acetylmuramoyl-L-alanyl-D-glutamate. ATP + UDP-N-acetylmuramoyl-L-alanine + D-Glutamate <=> ADP + Orthophosphate + UDP-N-acetylmuramoyl-L-alanyl-D-glutamate (R02783, EC 6.3.2.9). Catalysed by UDP-N-acetylmuramoylalanine--D-glutamate ligase: B649_01630.
* UDP-N-acetylmuramoyl-L-alanyl-gamma-D-glutamyl-L-lysine + D-Alanyl-D-alanine => UDPMurNAc(oyl-L-Ala-D-gamma-Glu-L-Lys-D-Ala-D-Ala). ATP + UDP-N-acetylmuramoyl-L-alanyl-gamma-D-glutamyl-L-lysine + D-Alanyl-D-alanine <=> ADP + Orthophosphate + UDPMurNAc(oyl-L-Ala-D-gamma-Glu-L-Lys-D-Ala-D-Ala) (R04573, EC 6.3.2.10). Catalysed by UDP-N-acetylmuramoyl-tripeptide--D-alanyl-D-alanine ligase: B649_07435.
* UDPMurNAc(oyl-L-Ala-D-gamma-Glu-L-Lys-D-Ala-D-Ala) + di-trans,poly-cis-Undecaprenyl phosphate => MurAc(oyl-L-Ala-D-gamma-Glu-L-Lys-D-Ala-D-Ala)-diphospho-undecaprenol. UDPMurNAc(oyl-L-Ala-D-gamma-Glu-L-Lys-D-Ala-D-Ala) + di-trans,poly-cis-Undecaprenyl phosphate <=> UMP + MurAc(oyl-L-Ala-D-gamma-Glu-L-Lys-D-Ala-D-Ala)-diphospho-undecaprenol (R05629, EC 2.7.8.13). Catalysed by phospho-N-acetylmuramoyl-pentapeptide-transferase: B649_01635.
* MurAc(oyl-L-Ala-D-gamma-Glu-L-Lys-D-Ala-D-Ala)-diphospho-undecaprenol => Undecaprenyl-diphospho-N-acetylmuramoyl-(N-acetylglucosamine)-L-alanyl-gamma-D-glutamyl-L-lysyl-D-alanyl-D-alanine. MurAc(oyl-L-Ala-D-gamma-Glu-L-Lys-D-Ala-D-Ala)-diphospho-undecaprenol + UDP-N-acetyl-alpha-D-glucosamine <=> Undecaprenyl-diphospho-N-acetylmuramoyl-(N-acetylglucosamine)-L-alanyl-gamma-D-glutamyl-L-lysyl-D-alanyl-D-alanine + UDP (R05662, EC 2.4.1.227). Catalysed by UDP-N-acetylglucosamine--N-acetylmuramyl-(pentapeptide) pyrophosphoryl-undecaprenol N-acetylglucosamine transferase: B649_10620.
* UDP-N-acetylmuramoyl-L-alanyl-D-glutamate => UDP-N-acetylmuramoyl-L-alanyl-gamma-D-glutamyl-meso-2,6-diaminopimelate. ATP + UDP-N-acetylmuramoyl-L-alanyl-D-glutamate + meso-2,6-Diaminoheptanedioate <=> ADP + Orthophosphate + UDP-N-acetylmuramoyl-L-alanyl-gamma-D-glutamyl-meso-2,6-diaminopimelate (R02788, EC 6.3.2.13). Catalysed by UDP-N-acetylmuramoyl-L-alanyl-D-glutamate--2,6-diaminopimelate ligase: B649_10795.
* UDP-N-acetylmuramoyl-L-alanyl-gamma-D-glutamyl-meso-2,6-diaminopimelate + D-Alanyl-D-alanine => UDP-N-acetylmuramoyl-L-alanyl-D-glutamyl-6-carboxy-L-lysyl-D-alanyl-D-alanine. ATP + UDP-N-acetylmuramoyl-L-alanyl-gamma-D-glutamyl-meso-2,6-diaminopimelate + D-Alanyl-D-alanine <=> ADP + Orthophosphate + UDP-N-acetylmuramoyl-L-alanyl-D-glutamyl-6-carboxy-L-lysyl-D-alanyl-D-alanine (R04617, EC 6.3.2.10). Catalysed by UDP-N-acetylmuramoyl-tripeptide--D-alanyl-D-alanine ligase: B649_07435.
* UDP-N-acetylmuramoyl-L-alanyl-D-glutamyl-6-carboxy-L-lysyl-D-alanyl-D-alanine + di-trans,poly-cis-Undecaprenyl phosphate => Undecaprenyl-diphospho-N-acetylmuramoyl-L-alanyl-D-glutamyl-meso-2,6-diaminopimeloyl-D-alanyl-D-alanine. UDP-N-acetylmuramoyl-L-alanyl-D-glutamyl-6-carboxy-L-lysyl-D-alanyl-D-alanine + di-trans,poly-cis-Undecaprenyl phosphate <=> UMP + Undecaprenyl-diphospho-N-acetylmuramoyl-L-alanyl-D-glutamyl-meso-2,6-diaminopimeloyl-D-alanyl-D-alanine (R05630, EC 2.7.8.13). Catalysed by phospho-N-acetylmuramoyl-pentapeptide-transferase: B649_01635.
* Undecaprenyl-diphospho-N-acetylmuramoyl-L-alanyl-D-glutamyl-meso-2,6-diaminopimeloyl-D-alanyl-D-alanine => Undecaprenyl-diphospho-N-acetylmuramoyl-(N-acetylglucosamine)-L-alanyl-D-glutamyl-meso-2,6-diaminopimeloyl-D-alanyl-D-alanine. Undecaprenyl-diphospho-N-acetylmuramoyl-L-alanyl-D-glutamyl-meso-2,6-diaminopimeloyl-D-alanyl-D-alanine + UDP-N-acetyl-alpha-D-glucosamine <=> Undecaprenyl-diphospho-N-acetylmuramoyl-(N-acetylglucosamine)-L-alanyl-D-glutamyl-meso-2,6-diaminopimeloyl-D-alanyl-D-alanine + UDP (R05032, EC 2.4.1.227). Catalysed by UDP-N-acetylglucosamine--N-acetylmuramyl-(pentapeptide) pyrophosphoryl-undecaprenol N-acetylglucosamine transferase: B649_10620.
* UDP-N-acetyl-3-(1-carboxyvinyl)-D-glucosamine => UDP-N-acetylmuramate. UDP-N-acetylmuramate + NADP+ <=> UDP-N-acetyl-3-(1-carboxyvinyl)-D-glucosamine + NADPH + H+ (R03192, EC 1.3.1.98). Catalysed by UDP-N-acetylmuramate dehydrogenase: B649_00405.
* D-Alanine <=> D-Alanyl-D-alanine. ATP + 2 D-Alanine <=> ADP + Orthophosphate + D-Alanyl-D-alanine (R01150, EC 6.3.2.4). Catalysed by D-alanine-D-alanine ligase: ddl (B649_07445).
* di-trans,poly-cis-Undecaprenol => di-trans,poly-cis-Undecaprenyl phosphate. ATP + di-trans,poly-cis-Undecaprenol <=> ADP + di-trans,poly-cis-Undecaprenyl phosphate (R05626, EC 2.7.1.66). Catalysed by undecaprenol kinase: B649_01910.
* trans,trans-Farnesyl diphosphate => di-trans,poly-cis-Undecaprenyl diphosphate. trans,trans-Farnesyl diphosphate + 8 Isopentenyl diphosphate <=> di-trans,poly-cis-Undecaprenyl diphosphate + 8 Diphosphate (R06447, EC 2.5.1.31). Catalysed by undecaprenyl diphosphate synthase: B649_04635, B649_08630.
* di-trans,poly-cis-Undecaprenyl diphosphate => di-trans,poly-cis-Undecaprenyl phosphate. di-trans,poly-cis-Undecaprenyl diphosphate + H2O <=> di-trans,poly-cis-Undecaprenyl phosphate + Orthophosphate (R05627, EC 3.6.1.27). Catalysed by undecaprenyl-diphosphatase: B649_11170.

Other genes on the map
* B649_02430: hypothetical protein [K03814; EC 2.4.99.28]
* B649_10490: penicillin-binding protein, 1a family [K05366; EC 2.4.99.28, 3.4.16.4]
* B649_10625: hypothetical protein [K03588; EC 2.4.99.28]
* B649_03890: rod shape-determining protein roda [K05837; EC 2.4.99.28]
* B649_05910: penicillin-binding protein 2 [K05515; EC 3.4.16.4]
* B649_10645: hypothetical protein [K03587; EC 3.4.16.4]
* B649_07925: peptidase s11 d-alanyl-d-alanine carboxypeptidase 1 [K07258; EC 3.4.16.4]
* B649_08950: peptidase s11 d-alanyl-d-alanine carboxypeptidase 1 [K07258; EC 3.4.16.4]
